avenacin biosynthesis, initial reactions

Organism: Zea mays CML228
Source: MaizeGDB_E2P2_CML228 E2P2 pathway table (computationally predicted pathway/genome database)

Identifier: PWY-6115
Pathway class: Triterpenoid Biosynthesis
Linked pathways: cycloartenol -> phytosterol biosynthesis (plants); (3S)-2,3-epoxy-2,3-dihydrosqualene -> epoxysqualene biosynthesis
Evidence in the reference record: computational

Summary (from the reference record of this pathway):
avenacin is a antifungal saponins in which the aglycones are β-amyrin-derived pentacyclic triterpenoids esterified with either N-methylanthranilic acid or benzoic acid, and the sugar unit is a branched trisaccharide. They are found exclusively in Avena oat roots and have been implicated in the resistance of Avena seedlings to the fungal soil pathogen Gaeumannomyces graminis var. tritici, the causal agent of `take-all' disease of wheat and barley. The pentacyclic triterpenoid part of the avenacins, in common with the tetracyclic triterpenoid ring system of the phytosterols and their conjugates, is formed from mevalonic acid by way of isopentenyl diphosphate, farnesyl diphosphate and 2,3-oxidosqualene. The avenacin and phytosterol pathways then diverge with the cyclization of (3S)-2,3-epoxy-2,3-dihydrosqualene to form the β-amyrin needed for avenacin biosynthesis and the cycloartenol needed for phytosterol biosynthesis. The formation of avenacin from β-amyrin requires: (i) extensive oxyfunctionalization of the pentacyclic triterpenoid nucleus of b- amyrin, (ii) esterification of the partly or fully functionalized β-amyrin nucleus with either N-methylanthranilic acid, avenacin A-1 and B-1 or benzoic acid avenacin A-2 and B-2 [PMID 10872206].

Reactions in order:
1. (3S)-2,3-epoxy-2,3-dihydrosqualene => β-amyrin (EC 5.4.99.39; RXN-7570)
   enzyme: beta-amyrin synthase, encoded by Zm00022ab030980, Zm00022ab203140
2. (3S)-2,3-epoxy-2,3-dihydrosqualene => cycloartenol (EC 5.4.99.8; CYCLOARTENOL-SYNTHASE-RXN)
   enzyme: cycloartenol synthase, encoded by Zm00022ab137310, Zm00022ab210780, Zm00022ab235020, Zm00022ab267760, Zm00022ab342280, Zm00022ab342300, Zm00022ab420440

Genes (9): Zm00022ab030980, Zm00022ab203140, Zm00022ab137310, Zm00022ab210780, Zm00022ab235020, Zm00022ab267760, Zm00022ab342280, Zm00022ab342300, Zm00022ab420440
